Organism: Aedes albopictus. Proteins placed by automatic annotation (unreviewed entries).

Sub-pathway: CTP from UDP
Step 2 of 2: CTP synthase (glutamine hydrolyzing) (EC 6.3.4.2). Genes: A0A023EVR3
  UTP + L-glutamine + ATP + H2O = CTP + L-glutamate + ADP + phosphate + 2 H(+) [RHEA:26426]

Pathway: CTP biosynthesis via de novo pathway (pyrimidine metabolism) in Aedes albopictus.
